Organism: Methanothrix soehngenii GP6. Proteins placed by automatic annotation (unreviewed entries).

Member: 7-carboxy-7-deazaguanine synthase (EC 4.3.99.3). Genes: queE (MCON_0125, F4BU01)
  6-carboxy-5,6,7,8-tetrahydropterin + H(+) = 7-carboxy-7-carbaguanine + NH4(+) [RHEA:27974]
Member: 7-cyano-7-deazaguanine synthase (EC 6.3.4.20). Genes: queC (MCON_0533, F4BWY2)
  7-carboxy-7-carbaguanine + NH4(+) + 2 ATP = 7-cyano-7-carbaguanine + 2 AMP + 2 diphosphate + 2 H(+) [RHEA:27982]

Pathway: 7-cyano-7-deazaguanine biosynthesis (purine metabolism) in Methanothrix soehngenii GP6.
